Target: TWSG1
Organism: Homo sapiens
Evidence: text mining, prediction, high-throughput screens or automatic expansion of pathway diagrams; not curated as such by hand
Identifier: Q9GZX9
Protein name: Twisted gastrulation protein homolog 1

Text-mined or predicted regulation:
DNMT3A (DNA (cytosine-5)-methyltransferase 3A) induces transcription of TWSG1 [ExTRI; PMID 22733537]
NFKB1 complex induces transcription of TWSG1 [ExTRI; PMID 24144353]
NFKB1+NFKB2 complex induces transcription of TWSG1 [ExTRI; PMID 24144353]
NFKB1+REL complex induces transcription of TWSG1 [ExTRI; PMID 24144353]
NFKB1+RELA complex induces transcription of TWSG1 [ExTRI; PMID 24144353]
NFKB1+RELB complex induces transcription of TWSG1 [ExTRI; PMID 24144353]
NFKB2 complex induces transcription of TWSG1 [ExTRI; PMID 24144353]
NFKB2+REL complex induces transcription of TWSG1 [ExTRI; PMID 24144353]
NFKB2+RELA complex induces transcription of TWSG1 [ExTRI; PMID 24144353]
NFKB2+RELB complex induces transcription of TWSG1 [ExTRI; PMID 24144353]
REL complex induces transcription of TWSG1 [ExTRI; PMID 24144353]
RELA complex induces transcription of TWSG1 [ExTRI; PMID 24144353]
RELA+RELB complex induces transcription of TWSG1 [ExTRI; PMID 24144353]
RELB complex induces transcription of TWSG1 [ExTRI; PMID 24144353]
REL+RELA complex induces transcription of TWSG1 [ExTRI; PMID 24144353]
REL+RELB complex induces transcription of TWSG1 [ExTRI; PMID 24144353]
RORA (Nuclear receptor ROR-alpha) induces transcription of TWSG1 [ExTRI; PMID 24158497]
Transcription factors without a cited paper, each regulates transcription of TWSG1: CTCF, E2F4, EGR1, ESR1, FOS, FOXA1, GATA2, GATA3, HNF4A, RUNX1, SPI1, TAL1, TFAP2C [PAZAR, DoRothEA confidence D]